One subsystem of EMBL GEMs Acinetobacter rudis DSM 24031, a genome-scale metabolic model of Acinetobacter rudis DSM 24031: 6 reactions and 8 genes.
The model file names no subsystems; reactions are grouped by the subsystem or pathway that their identifiers have in BiGG, VMH, KEGG or MetaCyc, so a group may be only a fragment of its pathway.

1. Glutaminase, EC 6.3.5.5
   L-Glutamine + H2O → L-Glutamate + Ammonium  (periplasm)
   Genes: WP_016657568.1

2. Glutamine synthetase, EC 6.3.1.2
   ATP + L-Glutamate + Ammonium → ADP + L-Glutamine + H+ + Phosphate  (cytosol)
   Genes: WP_016655483.1 or WP_016657846.1

3. Glutaminase, EC 6.3.5.5
   L-Glutamine + H2O → L-Glutamate + Ammonium  (cytosol)
   Genes: WP_016657379.1

4. Glutamate dehydrogenase  NAD, EC 1.4.1.4
   L-Glutamate + H2O + NAD+ → 2-Oxoglutarate + H+ + NADH + Ammonium  (cytosol)
   Genes: WP_016655629.1 or WP_040331077.1

5. Glutamate dehydrogenase (NADP), EC 1.4.1.4
   L-Glutamate + H2O + NADP+ ⇌ 2-Oxoglutarate + H+ + NADPH + Ammonium  (cytosol)
   Genes: WP_016655629.1 or WP_040331077.1

6. Glutamate synthase (NADPH), EC 1.4.1.13
   2-Oxoglutarate + L-Glutamine + H+ + NADPH → 2 L-Glutamate + NADP+  (cytosol)
   Genes: WP_016654831.1 and WP_016654832.1

Subsystem: Glutamate metabolism